Arginine and proline metabolism in Polycyclovorans algicola TG408
Subsystem of EMBL GEMs Polycyclovorans algicola TG408, a genome-scale metabolic model of Polycyclovorans algicola TG408. It holds 26 reactions and 25 genes.
The model file names no subsystems; reactions are grouped by the subsystem or pathway that their identifiers have in BiGG, VMH, KEGG or MetaCyc, so a group may be only a fragment of its pathway.

1. Acetylornithine deacetylase (ACODA), EC 3.5.1.16
   N2-Acetyl-L-ornithine + H2O => Acetate + Ornithine  (cytosol)

2. Ornithine carbamoyltransferase (OCBT), EC 2.1.3.3
   Carbamoyl phosphate + Ornithine <=> L-Citrulline + H+ + Phosphate  (cytosol)
   Genes: WP_029890368.1

3. Argininosuccinate synthase (ARGSS), EC 6.3.4.5
   L-Aspartate + ATP + L-Citrulline => AMP + N(omega)-(L-Arginino)succinate + H+ + Diphosphate  (cytosol)
   Genes: WP_029891480.1

4. Argininosuccinate lyase (ARGSL), EC 4.3.2.1
   N(omega)-(L-Arginino)succinate <=> L-Arginine + Fumarate  (cytosol)
   Genes: WP_052378361.1

5. Arginine decarboxylase (ARGDC), EC 4.1.1.19
   L-Arginine + H+ => Agmatine + CO2  (cytosol)
   Genes: WP_029889482.1

6. Adenosylmethionine decarboxylase (ADMDC), EC 4.1.1.50
   S-Adenosyl-L-methionine + H+ => S-Adenosylmethioninamine + CO2  (cytosol)
   Genes: WP_029888609.1

7. Spermidine synthase (SPMS), EC 2.5.1.16
   S-Adenosylmethioninamine + Putrescine => 5-Methylthioadenosine + H+ + Spermidine  (cytosol)
   Genes: WP_029889481.1

8. 5  methylthioadenosine phosphorylase (MTAP), EC 2.4.2.28
   5-Methylthioadenosine + Phosphate => Adenine + 5-Methylthio-5-deoxy-D-ribose 1-phosphate  (cytosol)
   Genes: WP_029890836.1

9. 5-methylthioribose-1-phosphate isomerase (MTRI), EC 5.3.1.23
   5-Methylthio-5-deoxy-D-ribose 1-phosphate <=> 5-Methylthio-5-deoxy-D-ribulose 1-phosphate  (cytosol)
   Genes: WP_029890736.1

10. 5-Methylthio-5-deoxy-D-ribulose 1-phosphate dehydratase (MDRPD), EC 4.2.1.109
   5-Methylthio-5-deoxy-D-ribulose 1-phosphate => H2O + 2,3-diketo-5-methylthio-1-phosphopentane  (cytosol)
   Genes: WP_084154587.1

11. Aminopeptidase (pro-gly) (AMPTASEPG)
   H2O + L-Prolinylglycine => Glycine + L-Proline  (cytosol)
   Genes: WP_029889299.1 or WP_029890908.1

12. Arginine decarboxylase (ARGDCpp), EC 4.1.1.19
   L-Arginine + H+ => Agmatine + CO2  (periplasm)
   Genes: WP_029889482.1

13. Carbamoyl-phosphate synthase (glutamine-hydrolysing) (CBPS), EC 6.3.5.5
   2 ATP + L-Glutamine + H2O + Bicarbonate => 2 ADP + Carbamoyl phosphate + L-Glutamate + 2 H+ + Phosphate  (cytosol)
   Genes: WP_029891509.1 or WP_043110316.1 or (WP_029891509.1 and WP_043110316.1)

14. N-acetylglutamate synthase (ACGS), EC 2.3.1.1
   Acetyl-CoA + L-Glutamate => N-Acetyl-L-glutamate + CoA + H+  (cytosol)
   Genes: WP_029889683.1 or WP_029890236.1

15. Acetylglutamate kinase (ACGK), EC 2.7.2.8
   N-Acetyl-L-glutamate + ATP => N-Acetyl-L-glutamyl 5-phosphate + ADP  (cytosol)
   Genes: WP_029889030.1

16. N-acetyl-g-glutamyl-phosphate reductase (AGPR), EC 1.2.1.38
   N-Acetyl-L-glutamate 5-semialdehyde + NADP+ + Phosphate <=> N-Acetyl-L-glutamyl 5-phosphate + H+ + NADPH  (cytosol)
   Genes: WP_029889438.1

17. Acetylornithine transaminase (ACOTA), EC 2.6.1.11
   N2-Acetyl-L-ornithine + 2-Oxoglutarate <=> N-Acetyl-L-glutamate 5-semialdehyde + L-Glutamate  (cytosol)
   Genes: WP_029890927.1

18. Glutamate 5-kinase (GLU5K), EC 2.7.2.11
   ATP + L-Glutamate => ADP + L-Glutamate 5-phosphate  (cytosol)
   Genes: WP_084155120.1

19. Glutamate-5-semialdehyde dehydrogenase (G5SD), EC 1.2.1.41
   L-Glutamate 5-phosphate + H+ + NADPH => L-Glutamate 5-semialdehyde + NADP+ + Phosphate  (cytosol)
   Genes: WP_029888837.1

20. L-glutamate 5-semialdehyde dehydratase (spontaneous) (G5SADs)
   L-Glutamate 5-semialdehyde => 1-Pyrroline-5-carboxylate + H+ + H2O  (cytosol)
   Genes: none (spontaneous)

21. Pyrroline-5-carboxylate reductase (P5CR), EC 1.5.1.2
   1-Pyrroline-5-carboxylate + 2 H+ + NADPH => NADP+ + L-Proline  (cytosol)
   Genes: WP_084154742.1

22. 2-keto-4-methylthiobutyrate transamination (UNK3), EC 2.6.1.5, 2.6.1.57
   L-Glutamate + 2-keto-4-methylthiobutyrate => 2-Oxoglutarate + L-Methionine  (cytosol)

23. Putrescine Transaminase (PTRCTA), EC 2.6.1.82
   2-Oxoglutarate + Putrescine => 4-Aminobutanal + L-Glutamate  (cytosol)

24. Aminobutyraldehyde dehydrogenase (ABUTD), EC 1.2.1.3
   4-Aminobutanal + H2O + NAD+ => 4-Aminobutanoate + 2 H+ + NADH  (cytosol)
   Genes: WP_029888543.1 or WP_029889172.1

25. Succinate-semialdehyde dehydrogenase (NAD) (SSALx), EC 1.2.1.24
   H2O + NAD+ + Succinic semialdehyde => 2 H+ + NADH + Succinate  (cytosol)
   Genes: WP_084154603.1

26. Succinate-semialdehyde dehydrogenase (NADP) (SSALy), EC 1.2.1.79
   H2O + NADP+ + Succinic semialdehyde => 2 H+ + NADPH + Succinate  (cytosol)
   Genes: WP_029890792.1 or WP_084154603.1